Organism: Alicyclobacillus acidocaldarius subsp. acidocaldarius DSM 446. Proteins placed by automatic annotation (unreviewed entries).

Sub-pathway: prephenate from chorismate
Step 1 of 1: chorismate mutase (EC 5.4.99.5). Genes: Aaci_1672 (C8WX62)
  chorismate = prephenate [RHEA:13897]

Pathway: prephenate biosynthesis (metabolic intermediate biosynthesis) in Alicyclobacillus acidocaldarius subsp. acidocaldarius DSM 446.
